Methionine salvage pathway

Organism: Picea abies
Source: Plant Reactome R-PAB-1119624; GO: L-methionine salvage (GO:0071267)

Inferred computationally, by protein orthology, from the curated rice pathway; names of forms and residue numbers follow that pathway's proteins.

Part of: Amino acid metabolism

Steps in order:

Step 1. Methionine adenosyltransferase
Equation: L-Met + ATP + H2O => AdoMet + Pi + PPi
Takes place in: cytosol
Catalyst: Homologues of S-adenosylmethionine synthetase (LOC_OS05G04510.1), methionine adenosyltransferase activity (EC 2.5.1.6)
Where:
  L-Met = L-methionine zwitterion
  AdoMet = S-adenosyl-L-methionine zwitterion
  Homologues of S-adenosylmethionine synthetase (LOC_OS05G04510.1) = any of MA_58651g0010, MA_197296g0010, MA_141759g0010, MA_10435775g0010
Follows, from another pathway: 5-methyltetrahydropteroyltriglutamate--homocysteine S-methyltransferase (in S-adenosyl-L-methionine cycle)
Leads to: step 2

Step 2. 1-aminocyclopropane-1-carboxylate synthase
Equation: AdoMet => 5'-methylthioadenosine + 1-aminocyclopropane-1-carboxylate
Takes place in: cytosol
Catalyst: aminocyclopropane carboxylate synthetase, 1-aminocyclopropane-1-carboxylate synthase activity (EC 4.4.1.14)
Where:
  5'-methylthioadenosine = 5'-S-methyl-5'-thioadenosine
  1-aminocyclopropane-1-carboxylate = 1-aminocyclopropanecarboxylic acid
  aminocyclopropane carboxylate synthetase = any of Homologues of aminocyclopropane carboxylate synthase (LOC_OS04G48850.1), Homologues of aminocyclopropane carboxylase synthase (LOC_OS05G10780.1)
  Homologues of aminocyclopropane carboxylate synthase (LOC_OS04G48850.1) = any of MA_162831g0010, MA_9898750g0010, MA_117710g0010, MA_121240g0010
  Homologues of aminocyclopropane carboxylase synthase (LOC_OS05G10780.1) = any of MA_103524g0010, MA_17005g0010
Leads to: step 3
Leads on, in another pathway, to: 1-aminocyclopropane-1-carboxylate oxidase (in Ethylene biosynthesis from methionine)

Step 3. Methylthioadenosine nucleosidase
Equation: 5'-methylthioadenosine + H2O => 5-methylthioribose + Ade
Takes place in: cytosol
Catalyst: MA_84846g0010, methylthioadenosine nucleosidase activity (EC 3.2.2.16)
Where:
  5-methylthioribose = S-methyl-5-thio-D-ribose
  Ade = adenine
Leads to: step 4

Step 4. 5-methylthioribose kinase
Equation: ATP + 5-methylthioribose => ADP + 5-methylthioribose-1-phosphate
Takes place in: cytosol
Catalyst: Homologues of methylthioribose kinase (LOC_OS04G57410.1), S-methyl-5-thioribose kinase activity (EC 2.7.1.100)
Where:
  5-methylthioribose-1-phosphate = S-methyl-5-thio-alpha-D-ribose 1-phosphate
  Homologues of methylthioribose kinase (LOC_OS04G57410.1) = any of MA_10429508g0010, MA_10427718g0010, MA_10436438g0010

Participating genes (14): MA_103524g0010, MA_10427718g0010, MA_10429508g0010, MA_10435775g0010, MA_10436438g0010, MA_117710g0010, MA_121240g0010, MA_141759g0010, MA_162831g0010, MA_17005g0010, MA_197296g0010, MA_58651g0010, MA_84846g0010, MA_9898750g0010